α-linolenate biosynthesis I (plants and red algae)

Organism: Arabidopsis thaliana Ler
Source: LerCyc enzyme list, placed on PMN pathways by enzyme name (computationally predicted pathway/genome database)

Identifier: PWY-5997
Pathway class: α-Linolenate Biosynthesis
Linked pathways: a [glycerolipid]-α-linolenate -> arachidonate biosynthesis I (6-desaturase, lower eukaryotes)
Evidence in the reference record: computational

Summary (from the reference record of this pathway):
General Background α-linolenate (often refferred to as simply linolenate) is a polyunsaturated fatty acid (18:3) that is an important constituent of plant membranes. It is also known as an ω-3 fatty acid, referring to the position of the first double bond from the methyl end of the fatty acid. Seed oils are the richest sources of α-linolenate, especially those of rapeseed (canola), soybeans, walnuts, flaxseed (Linseed), perilla, chia and hemp. It is also common in the lipids that are found in thylakoid membranes in the green leaves of broadleaf plants, and in cyanobacteria and alga [PMID 4621688, 414660]. α-linolenate is an essential fatty acid for animals, and is considered an essential dietary requirement for all mammals. About This Pathway In all plant tissues, the major glycerolipids are first synthesized using only palmityl (16:0) and oleoyl (18:1) acyl groups, the products of the plastidic saturated fatty acid synthesis (see palmitate biosynthesis II (bacteria and plants), stearate biosynthesis II (plants) and oleate biosynthesis I (plants)). Subsequent desaturation of the fatty acids to the highly unsaturated forms typical of the membranes of plant cells is carried while they are already attached to lipids. Most of the oleoyl-[acp] is released from the [acp]-moiety and exported from the plastid to the endoplasmic reticulum (ER), and is converted to oleoyl-CoA in the process by the plastidic acyl-CoA synthetase. The oleoyl-CoA is incorporated into lipids, forming a 1,2-diacyl-sn-glycerol-3-phosphate, a diacylglycerol, and a phosphatidylcholine. Further desaturation of the oleoyl groups to linoleoyl groups in the ER occurrs while incorporated into lipids. The first step, which produces a lipid linoleoyl group, is catalyzed by the fatty acyl Δ15 desaturase (endoplasmic reticulum), encoded by the FAD2 gene. The second step, which produces a lipid α-linolenoyl group, is catalyzed by the FAD3-encoded fatty acyl Δ15 desaturase (endoplasmic reticulum). A smaller portion of the oleoyl-[acp] molecules can be incorporated into a 1,2-diacyl-sn-glycerol-3-phosphate and a diacylglycerol within the chloroplast. In this case, the desaturation to a lipid linoleoyl group occurs by a plastidic desaturase, which is encoded by the FAD6 gene, and further desaturation into a lipid α-linolenoyl group is catalyzed by two plastidic desaturases, encoded by the FAD7 and FAD8 genes [PMID 12232435, 11814526].

Steps:
1. a [glycerolipid]-linoleate + 2 reduced ferredoxin [iron-sulfur] cluster + dioxygen + 2 H+ => a [glycerolipid]-α-linolenate + 2 oxidized ferredoxin [iron-sulfur] cluster + 2 H2O (EC 1.14.19.35; RXN-9667)
   enzyme: linolenoyl-lipid 15-desaturase, encoded by GENE-AXX17_AT5G05080, GENE-AXX17_AT2G26050, GENE-AXX17_AT3G11060
2. a [glycerolipid]-linoleate + 2 ferrocytochrome b5 + dioxygen + 2 H+ => a [glycerolipid]-α-linolenate + 2 ferricytochrome b5 + 2 H2O (EC 1.14.19.25; RXN-16046)
   enzyme: linolenoyl-lipid 15-desaturase, encoded by GENE-AXX17_AT5G05080, GENE-AXX17_AT2G26050, GENE-AXX17_AT3G11060

Genes (3): GENE-AXX17_AT5G05080, GENE-AXX17_AT2G26050, GENE-AXX17_AT3G11060
